L-tryptophan degradation via kynurenine pathway in Idiomarina xiamenensis 10-D-4

Class: Amino-acid degradation. Proteins placed by automatic annotation (unreviewed entries).

Sub-pathway: L-kynurenine from L-tryptophan
Step 1 of 2: tryptophan 2,3-dioxygenase (EC 1.13.11.11). Genes: kynA (A10D4_09634, K2JHL2)
  L-tryptophan + O2 = N-formyl-L-kynurenine [RHEA:24536]
